A KEGG organism pathway
Organism: Fibrobacter succinogenes (Prokaryotes > Bacteria > Fibrobacterota > Fibrobacter)
The steps and any description are KEGG's general ones. This genome's genes are matched to them by orthology.
Only part of this genome's gene assignments is listed here.

[Genes]
FSU_2165: sigma-70 factor family protein [K03086]
rpoN (FSU_1700): RNA polymerase sigma-54 factor [K03092]

Name of this pathway: Flagellar assembly - Fibrobacter succinogenes
KEGG pathway fsc02040
Class: Cellular Processes > Cell motility
